One subsystem of AGORA2 Bifidobacterium longum ERR2221351, a genome-scale metabolic model of Bifidobacterium longum ERR2221351, version 2.01: 3 reactions and 3 genes.

- glyoxylate + H2O + NAD+ -> 2 H+ + NADH + oxalate(2-) in the cytosol. Glyoxylate Oxidase, encoded by ERR2221351.contigs.RAST.CDS.1646.
- H+ + (S)-lactaldehyde + NADH <-> (S)-propane-1,2-diol + NAD+ in the cytosol. lacaldehyde reductase (S-propane-1,2-diol forming) (EC 1.1.1.77), encoded by ERR2221351.contigs.RAST.CDS.1902.
- 2-phosphonatoglycolate(3-) + H2O -> glycolate + phosphate in the cytosol. Phosphoglycolate Phosphatase (EC 3.1.3.18), encoded by ERR2221351.contigs.RAST.CDS.426.

Subsystem: Glyoxylate and dicarboxylate metabolism